Polypeptide chain elongation in Niallia nealsonii

Class: Protein biosynthesis. Proteins placed by automatic annotation (unreviewed entries).

Other members. Genes: efp (CWS01_00230, A0A2N0Z866)
